Naphthalene degradation - Noviherbaspirillum sp. UKPF54
KEGG pathway nok00626
Organism: Noviherbaspirillum sp. UKPF54 (Prokaryotes > Bacteria > Betaproteobacteria > Noviherbaspirillum)
The steps and any description are KEGG's general ones. This genome's genes are matched to them by orthology.
Class: Metabolism > Xenobiotics biodegradation and metabolism

Reactions
1-Hydroxymethylnaphthalene => 1-Naphthaldehyde. 1-Hydroxymethylnaphthalene + NAD+ <=> 1-Naphthaldehyde + NADH + H+ (R06917, EC 1.1.1.1). Catalysed by S-(hydroxymethyl)glutathione dehydrogenase / alcohol dehydrogenase: FAY22_01360; alcohol dehydrogenase, propanol-preferring: FAY22_07235.
(2-Naphthyl)methanol => 2-Naphthaldehyde. (2-Naphthyl)methanol + NAD+ <=> 2-Naphthaldehyde + NADH + H+ (R06927, EC 1.1.1.1). Catalysed by S-(hydroxymethyl)glutathione dehydrogenase / alcohol dehydrogenase: FAY22_01360; alcohol dehydrogenase, propanol-preferring: FAY22_07235.
